Organism: Staphylococcus argenteus. Proteins placed by automatic annotation (unreviewed entries).

Member. Genes: qoxB (BN1326_60175, A0A7U7JTU1)
  2 a quinol + O2 = 2 a quinone + 2 H2O [RHEA:55376]

Pathway: oxidative phosphorylation (energy metabolism) in Staphylococcus argenteus.
